EMBL GEMs Marinospirillum celere DSM 18438: Glutamate metabolism
Organism: Marinospirillum celere DSM 18438
7 reactions and 8 genes.
The model file names no subsystems; reactions are grouped by the subsystem or pathway that their identifiers have in BiGG, VMH, KEGG or MetaCyc, so a group may be only a fragment of its pathway.

reaction | equation | compartment | EC | gene rule | PMID
GLUNpp: Glutaminase | L-Glutamine + H2O -> L-Glutamate + Ammonium | periplasm | 6.3.5.5 | WP_091959766.1 | -
GLNS: Glutamine synthetase | ATP + L-Glutamate + Ammonium -> ADP + L-Glutamine + H+ + Phosphate | cytosol | 6.3.1.2 | WP_091964366.1 | -
GLUN: Glutaminase | L-Glutamine + H2O -> L-Glutamate + Ammonium | cytosol | 6.3.5.5 | WP_091961383.1 | -
GLUDC: Glutamate Decarboxylase | L-Glutamate + H+ -> 4-Aminobutanoate + CO2 | cytosol | 4.1.1.15 | WP_091963602.1 | -
GLUDxi: Glutamate dehydrogenase  NAD | L-Glutamate + H2O + Nicotinamide adenine dinucleotide -> 2-Oxoglutarate + H+ + Nicotinamide adenine dinucleotide - reduced + Ammonium | cytosol | 1.4.1.4 | WP_091961573.1 | -
GLUDy: Glutamate dehydrogenase (NADP) | L-Glutamate + H2O + Nicotinamide adenine dinucleotide phosphate <-> 2-Oxoglutarate + H+ + Nicotinamide adenine dinucleotide phosphate - reduced + Ammonium | cytosol | 1.4.1.4 | WP_091959728.1 | -
GLUSy: Glutamate synthase (NADPH) | 2-Oxoglutarate + L-Glutamine + H+ + Nicotinamide adenine dinucleotide phosphate - reduced -> 2 L-Glutamate + Nicotinamide adenine dinucleotide phosphate | cytosol | 1.4.1.13 | WP_091964044.1 and WP_091964046.1 | -